Pathway: Vitamin B6 metabolism - Streptococcus tangpeifui
KEGG pathway stag00750
Organism: Streptococcus tangpeifui (Prokaryotes > Bacteria > Bacilli > Streptococcus)
The steps and any description are KEGG's general ones. This genome's genes are matched to them by orthology.
Only part of this genome's gene assignments is listed here.
Class: Metabolism > Metabolism of cofactors and vitamins

## Reactions
* 2-Oxo-3-hydroxy-4-phosphobutanoate <=> O-Phospho-4-hydroxy-L-threonine. O-Phospho-4-hydroxy-L-threonine + 2-Oxoglutarate <=> 2-Oxo-3-hydroxy-4-phosphobutanoate + L-Glutamate (R05085, EC 2.6.1.52). Catalysed by phosphoserine aminotransferase: serC (ACFSN5_02300).
* O-Phospho-4-hydroxy-L-threonine => 4-Hydroxy-L-threonine. O-Phospho-4-hydroxy-L-threonine + H2O <=> 4-Hydroxy-L-threonine + Orthophosphate (R05086, EC 4.2.3.1). Catalysed by threonine synthase: thrC (ACFSN5_00550).
* Pyridoxal => Pyridoxal phosphate. ATP + Pyridoxal <=> ADP + Pyridoxal phosphate (R00174, EC 2.7.1.35). Catalysed by pyridoxine kinase: ACFSN5_00910.
* Pyridoxine => Pyridoxine phosphate. ATP + Pyridoxine <=> ADP + Pyridoxine phosphate (R01909, EC 2.7.1.35). Catalysed by pyridoxine kinase: ACFSN5_00910.
* Pyridoxamine => Pyridoxamine phosphate. ATP + Pyridoxamine <=> ADP + Pyridoxamine phosphate (R02493, EC 2.7.1.35). Catalysed by pyridoxine kinase: ACFSN5_00910.
